Thiamine diphosphate biosynthesis in Hirondellea gigas

Class: Cofactor biosynthesis. Proteins placed by automatic annotation (unreviewed entries).

Sub-pathway: 4-methyl-5-(2-phosphoethyl)-thiazole from 5-(2-hydroxyethyl)-4-methylthiazole
Step 1 of 1: hydroxyethylthiazole kinase (EC 2.7.1.50). Genes: A0A2R5L3D4, A0A6A7G9A8
  5-(2-hydroxyethyl)-4-methylthiazole + ATP = 4-methyl-5-(2-phosphooxyethyl)-thiazole + ADP + H(+) [RHEA:24212]

Sub-pathway: thiamine phosphate from 4-amino-2-methyl-5-diphosphomethylpyrimidine and 4-methyl-5-(2-phosphoethyl)-thiazole
Step 1 of 1: thiamine phosphate synthase (EC 2.5.1.3). Genes: A0A6A7G4H4
  2-(2-carboxy-4-methylthiazol-5-yl)ethyl phosphate + 4-amino-2-methyl-5-(diphosphooxymethyl)pyrimidine + 2 H(+) = thiamine phosphate + CO2 + diphosphate [RHEA:47848]
  2-[(2R,5Z)-2-carboxy-4-methylthiazol-5(2H)-ylidene]ethyl phosphate + 4-amino-2-methyl-5-(diphosphooxymethyl)pyrimidine + 2 H(+) = thiamine phosphate + CO2 + diphosphate [RHEA:47844]
  4-methyl-5-(2-phosphooxyethyl)-thiazole + 4-amino-2-methyl-5-(diphosphooxymethyl)pyrimidine + H(+) = thiamine phosphate + diphosphate [RHEA:22328]

Not placed at a step:
Member. Genes: A0A2P2I9I2
  N(6)-(pyridoxal phosphate)-L-lysyl-[4-amino-5-hydroxymethyl-2-methylpyrimidine phosphate synthase] + L-histidyl-[4-amino-5-hydroxymethyl-2-methylpyrimidine phosphate synthase] + 2 Fe(3+) + 4 H2O = L-lysyl-[4-amino-5-hydroxymethyl-2-methylpyrimidine phosphate synthase] + (2S)-2-amino-5-hydroxy-4-oxopentanoyl-[4-amino-5-hydroxymethyl-2-methylpyrimidine phosphate synthase] + 4-amino-2-methyl-5-(phosphooxymethyl)pyrimidine + 3-oxopropanoate + 2 Fe(2+) + 2 H(+) [RHEA:65756]
